L-lysine degradation via saccharopine pathway in Flavobacterium sangjuense

Class: Amino-acid degradation. Proteins placed by automatic annotation (unreviewed entries).

Sub-pathway: glutaryl-CoA from L-lysine
Step 6 of 6: dihydrolipoyllysine-residue succinyltransferase (EC 2.3.1.61). Genes: sucB (GS03_00846, A0A4P7PR71)
  N(6)-[(R)-dihydrolipoyl]-L-lysyl-[protein] + succinyl-CoA = N(6)-[(R)-S(8)-succinyldihydrolipoyl]-L-lysyl-[protein] + CoA [RHEA:15213]
